# Fatty acid biosynthesis - Nocardiopsis exhalans
KEGG pathway nex00061
Organism: Nocardiopsis exhalans (Prokaryotes > Bacteria > Actinomycetota > Nocardiopsis)
Genes are placed on KEGG's reference pathway by orthology. The organism may not use every step.
Class: Metabolism > Lipid metabolism

Fatty acid biosynthesis, initiation (module M00082, partly present):
(1) Acetyl-CoA <=> Malonyl-CoA. ATP + Acetyl-CoA + HCO3- <=> ADP + Orthophosphate + Malonyl-CoA (R00742, EC 6.4.1.2). Catalysed by acetyl-CoA/propionyl-CoA/long-chain acyl-CoA carboxylase, biotin carboxylase, biotin carboxyl carrier protein: NE857_29205.
(2) Malonyl-CoA => Malonyl-[acyl-carrier protein]. Malonyl-CoA + Acyl-carrier protein <=> CoA + Malonyl-[acyl-carrier protein] (R01626, EC 2.3.1.39). Catalysed by [acyl-carrier-protein] S-malonyltransferase: NE857_21205.
(3) From the substrate of step 1: Acetyl-CoA => Acetyl-[acyl-carrier protein]. Reaction R01624. No gene is listed for this step.
(4) Acetyl-[acyl-carrier protein] + Malonyl-[acyl-carrier protein] => Acetoacetyl-[acp]. Acetyl-[acyl-carrier protein] + Malonyl-[acyl-carrier protein] <=> Acetoacetyl-[acp] + CO2 + Acyl-carrier protein (R04355, EC 2.3.1.179). Catalysed by 3-oxoacyl-[acyl-carrier-protein] synthase II: fabF (NE857_21220).
Alternative to steps 3-4: Acetyl-CoA + Malonyl-[acyl-carrier protein] => Acetoacetyl-[acp]. Acetyl-CoA + Malonyl-[acyl-carrier protein] <=> Acetoacetyl-[acp] + CoA + CO2 (R10707, EC 2.3.1.180). Catalysed by 3-oxoacyl-[acyl-carrier-protein] synthase III: NE857_21210, NE857_24380.

Further reactions:
Acetoacetyl-[acp] <=> (3R)-3-Hydroxybutanoyl-[acyl-carrier protein]. (3R)-3-Hydroxybutanoyl-[acyl-carrier protein] + NADP+ <=> Acetoacetyl-[acp] + NADPH + H+ (R04533, EC 1.1.1.100). Catalysed by 3-oxoacyl-[acyl-carrier protein] reductase: fabG (NE857_08885), NE857_12515, NE857_14040, NE857_14295, NE857_16160, NE857_17530, fabG (NE857_20065).
Butyryl-[acp] + Malonyl-[acyl-carrier protein] => 3-Oxohexanoyl-[acp]. Butyryl-[acp] + Malonyl-[acyl-carrier protein] <=> 3-Oxohexanoyl-[acp] + CO2 + Acyl-carrier protein (R04952, EC 2.3.1.179). Catalysed by 3-oxoacyl-[acyl-carrier-protein] synthase II: fabF.
3-Oxohexanoyl-[acp] <=> (3R)-3-Hydroxyhexanoyl-[acyl-carrier protein]. (3R)-3-Hydroxyhexanoyl-[acyl-carrier protein] + NADP+ <=> 3-Oxohexanoyl-[acp] + NADPH + H+ (R04953, EC 1.1.1.100). Catalysed by 3-oxoacyl-[acyl-carrier protein] reductase: fabG, NE857_12515, NE857_14040, NE857_14295, NE857_16160, NE857_17530.
Hexanoyl-[acp] + Malonyl-[acyl-carrier protein] => 3-Oxooctanoyl-[acp]. Hexanoyl-[acp] + Malonyl-[acyl-carrier protein] <=> 3-Oxooctanoyl-[acp] + CO2 + Acyl-carrier protein (R04957, EC 2.3.1.179). Catalysed by 3-oxoacyl-[acyl-carrier-protein] synthase II: fabF.
3-Oxooctanoyl-[acp] <=> (3R)-3-Hydroxyoctanoyl-[acyl-carrier protein]. (3R)-3-Hydroxyoctanoyl-[acyl-carrier protein] + NADP+ <=> 3-Oxooctanoyl-[acp] + NADPH + H+ (R04536, EC 1.1.1.100). Catalysed by 3-oxoacyl-[acyl-carrier protein] reductase: fabG, NE857_12515, NE857_14040, NE857_14295, NE857_16160, NE857_17530.
Octanoyl-[acp] + Malonyl-[acyl-carrier protein] => 3-Oxodecanoyl-[acp]. Octanoyl-[acp] + Malonyl-[acyl-carrier protein] <=> 3-Oxodecanoyl-[acp] + CO2 + Acyl-carrier protein (R04960, EC 2.3.1.179). Catalysed by 3-oxoacyl-[acyl-carrier-protein] synthase II: fabF.
3-Oxodecanoyl-[acp] <=> (3R)-3-Hydroxydecanoyl-[acyl-carrier protein]. (3R)-3-Hydroxydecanoyl-[acyl-carrier protein] + NADP+ <=> 3-Oxodecanoyl-[acp] + NADPH (R04534, EC 1.1.1.100). Catalysed by 3-oxoacyl-[acyl-carrier protein] reductase: fabG, NE857_12515, NE857_14040, NE857_14295, NE857_16160, NE857_17530.
Decanoyl-[acp] + Malonyl-[acyl-carrier protein] => 3-Oxododecanoyl-[acp]. Decanoyl-[acp] + Malonyl-[acyl-carrier protein] <=> 3-Oxododecanoyl-[acp] + CO2 + Acyl-carrier protein (R04963, EC 2.3.1.179). Catalysed by 3-oxoacyl-[acyl-carrier-protein] synthase II: fabF.
3-Oxododecanoyl-[acp] <=> (3R)-3-Hydroxydodecanoyl-[acyl-carrier protein]. (3R)-3-Hydroxydodecanoyl-[acyl-carrier protein] + NADP+ <=> 3-Oxododecanoyl-[acp] + NADPH + H+ (R04964, EC 1.1.1.100). Catalysed by 3-oxoacyl-[acyl-carrier protein] reductase: fabG, NE857_12515, NE857_14040, NE857_14295, NE857_16160, NE857_17530.
Dodecanoyl-[acyl-carrier protein] + Malonyl-[acyl-carrier protein] => 3-Oxotetradecanoyl-[acp]. Dodecanoyl-[acyl-carrier protein] + Malonyl-[acyl-carrier protein] <=> 3-Oxotetradecanoyl-[acp] + CO2 + Acyl-carrier protein (R04726, EC 2.3.1.179). Catalysed by 3-oxoacyl-[acyl-carrier-protein] synthase II: fabF.
3-Oxotetradecanoyl-[acp] <=> (3R)-3-Hydroxytetradecanoyl-[acyl-carrier protein]. (3R)-3-Hydroxytetradecanoyl-[acyl-carrier protein] + NADP+ <=> 3-Oxotetradecanoyl-[acp] + NADPH + H+ (R04566, EC 1.1.1.100). Catalysed by 3-oxoacyl-[acyl-carrier protein] reductase: fabG, NE857_12515, NE857_14040, NE857_14295, NE857_16160, NE857_17530.
Tetradecanoyl-[acp] + Malonyl-[acyl-carrier protein] => 3-Oxohexadecanoyl-[acp]. Tetradecanoyl-[acp] + Malonyl-[acyl-carrier protein] <=> 3-Oxohexadecanoyl-[acp] + CO2 + Acyl-carrier protein (R04968, EC 2.3.1.179). Catalysed by 3-oxoacyl-[acyl-carrier-protein] synthase II: fabF.
3-Oxohexadecanoyl-[acp] <=> (3R)-3-Hydroxypalmitoyl-[acyl-carrier protein]. (3R)-3-Hydroxypalmitoyl-[acyl-carrier protein] + NADP+ <=> 3-Oxohexadecanoyl-[acp] + NADPH + H+ (R04543, EC 1.1.1.100). Catalysed by 3-oxoacyl-[acyl-carrier protein] reductase: fabG, NE857_12515, NE857_14040, NE857_14295, NE857_16160, NE857_17530.
Hexadecanoic acid => Palmitoyl-CoA. ATP + Hexadecanoic acid + CoA <=> AMP + Palmitoyl-CoA + Diphosphate (R01280, EC 6.2.1.3). Catalysed by long-chain-fatty-acid---CoA ligase: NE857_11690, NE857_16180, NE857_23550, NE857_25120, NE857_26605.
Acyl-[acyl-carrier protein] + Malonyl-[acyl-carrier protein] => 3-Oxoacyl-[acyl-carrier protein]. Acyl-[acyl-carrier protein] + Malonyl-[acyl-carrier protein] <=> 3-Oxoacyl-[acyl-carrier protein] + CO2 + Acyl-carrier protein (R02768, EC 2.3.1.179). Catalysed by 3-oxoacyl-[acyl-carrier-protein] synthase II: fabF.
3-Oxoacyl-[acyl-carrier protein] <=> (3R)-3-Hydroxyacyl-[acyl-carrier protein]. (3R)-3-Hydroxyacyl-[acyl-carrier protein] + NADP+ <=> 3-Oxoacyl-[acyl-carrier protein] + NADPH + H+ (R02767, EC 1.1.1.100). Catalysed by 3-oxoacyl-[acyl-carrier protein] reductase: fabG, NE857_12515, NE857_14040, NE857_14295, NE857_16160, NE857_17530.
Hexadecanoyl-[acp] + Malonyl-[acyl-carrier protein] => 3-Oxostearoyl-[acp]. Hexadecanoyl-[acp] + Malonyl-[acyl-carrier protein] <=> 3-Oxostearoyl-[acp] + Acyl-carrier protein + CO2 (R07762, EC 2.3.1.179). Catalysed by 3-oxoacyl-[acyl-carrier-protein] synthase II: fabF.
3-Oxostearoyl-[acp] <=> (3R)-3-Hydroxyoctadecanoyl-[acyl-carrier protein]. 3-Oxostearoyl-[acp] + NADPH + H+ <=> (3R)-3-Hydroxyoctadecanoyl-[acyl-carrier protein] + NADP+ (R07763, EC 1.1.1.100). Catalysed by 3-oxoacyl-[acyl-carrier protein] reductase: fabG, NE857_12515, NE857_14040, NE857_14295, NE857_16160, NE857_17530.
Long-chain fatty acid => Long-chain acyl-CoA. ATP + Long-chain fatty acid + CoA <=> AMP + Diphosphate + Long-chain acyl-CoA (R00390, EC 6.2.1.3). Catalysed by long-chain-fatty-acid---CoA ligase: NE857_11690, NE857_16180, NE857_23550, NE857_25120, NE857_26605.

Other genes on the map:
NE857_21215: acyl carrier protein [K02078]

Modules complete in this genome:
beta-Oxidation, acyl-CoA synthesis (M00086)
